L-arginine biosynthesis in Pedobacter caeni

Class: Amino-acid biosynthesis. Proteins placed by automatic annotation (unreviewed entries).

Sub-pathway: N(2)-acetyl-L-ornithine from L-glutamate
Step 2 of 4: acetylglutamate kinase (EC 2.7.2.8). Genes: argB (SAMN04488522_10780, A0A1M5M6F3)
  N-acetyl-L-glutamate + ATP = N-acetyl-L-glutamyl 5-phosphate + ADP [RHEA:14629]
Step 3 of 4: N-acetyl-gamma-glutamyl-phosphate reductase (EC 1.2.1.38). Genes: argC (SAMN04488522_10783, A0A1M5M820)
  N-acetyl-L-glutamate 5-semialdehyde + phosphate + NADP(+) = N-acetyl-L-glutamyl 5-phosphate + NADPH + H(+) [RHEA:21588]

Sub-pathway: carbamoyl phosphate from bicarbonate
Step 1 of 1: carbamoyl-phosphate synthase (glutamine-hydrolyzing) (EC 6.3.5.5). Genes: carA (SAMN04488522_103593, A0A1M5ECK1)
  hydrogencarbonate + L-glutamine + 2 ATP + H2O = carbamoyl phosphate + L-glutamate + 2 ADP + phosphate + 2 H(+) [RHEA:18633]
  L-glutamine + H2O = L-glutamate + NH4(+) [RHEA:15889]

Sub-pathway: L-arginine from L-ornithine and carbamoyl phosphate
Step 3 of 3: argininosuccinate lyase (EC 4.3.2.1). Genes: argH (SAMN04488522_10776, A0A1M5M5W3)
  2-(N(omega)-L-arginino)succinate = fumarate + L-arginine [RHEA:24020]

Not placed at a step:
Member: N-succinylornithine carbamoyltransferase (EC 2.1.3.11). Genes: argF' (SAMN04488522_10781, A0A1M5M6K5)
  N(2)-succinyl-L-ornithine + carbamoyl phosphate = N(2)-succinyl-L-citrulline + phosphate + H(+) [RHEA:25884]
Other members. Genes: SAMN04488522_10784 (A0A1M5M6U8)
